# Inositol phosphate metabolism - Corynebacterium aquatimens
KEGG pathway caqm00562
Organism: Corynebacterium aquatimens (Prokaryotes > Bacteria > Actinomycetota > Corynebacterium)
Projected from a reference pathway through KEGG orthologs, so not all of it need apply to this organism.
Class: Metabolism > Carbohydrate metabolism

Reactions
  1D-myo-Inositol 3-phosphate => myo-Inositol. 1D-myo-Inositol 3-phosphate + H2O <=> myo-Inositol + Orthophosphate (R01187, EC 3.1.3.25). Catalysed by myo-inositol-1(or 4)-monophosphatase: impA (CAQUA_04150).
  Inositol 1-phosphate => myo-Inositol. Inositol 1-phosphate + H2O <=> myo-Inositol + Orthophosphate (R01185, EC 3.1.3.25). Catalysed by myo-inositol-1(or 4)-monophosphatase: impA.
  Glycerone phosphate => D-Glyceraldehyde 3-phosphate. D-Glyceraldehyde 3-phosphate <=> Glycerone phosphate (R01015, EC 5.3.1.1). Catalysed by triosephosphate isomerase (TIM): tpiA (CAQUA_05455).
  1D-myo-Inositol 3-phosphate => 1-Phosphatidyl-1D-myo-inositol 3-phosphate. 1D-myo-Inositol 3-phosphate + CDP-diacylglycerol <=> 1-Phosphatidyl-1D-myo-inositol 3-phosphate + CMP (R13328, EC 2.7.8.-). Catalysed by phosphatidylinositol phosphate synthase: pgsA2 (CAQUA_05110).
  myo-Inositol 4-phosphate => myo-Inositol. myo-Inositol 4-phosphate + H2O <=> myo-Inositol + Orthophosphate (R01186, EC 3.1.3.25). Catalysed by myo-inositol-1(or 4)-monophosphatase: impA.
